Cationic antimicrobial peptide (CAMP) resistance - Geobacillus lituanicus
KEGG pathway gli01503
Organism: Geobacillus lituanicus (Prokaryotes > Bacteria > Bacilli > Geobacillus)
The steps and any description are KEGG's general ones. This genome's genes are matched to them by orthology.
Class: Human Diseases > Drug resistance: antimicrobial

## Genes
GLN3_08625: N-acetylmuramoyl-L-alanine amidase [K01448; EC 3.5.1.28]
GLN3_08905: N-acetylmuramoyl-L-alanine amidase [K01448; EC 3.5.1.28]
GLN3_11050: N-acetylmuramoyl-L-alanine amidase CwlD [K01448; EC 3.5.1.28]
GLN3_08480: hypothetical protein [K04771; EC 3.4.21.107]
GLN3_12195: peptidase S1 [K04771; EC 3.4.21.107]
